A KEGG organism pathway
Organism: Clostridium gelidum (Prokaryotes > Bacteria > Clostridia > Clostridium)
The steps and any description are KEGG's general ones. This genome's genes are matched to them by orthology.

Genes
psyc5s11_44050: DNA polymerase III subunit epsilon [K02342; EC 2.7.7.7]
dnaE (psyc5s11_51860): DNA-directed DNA polymerase [K02337; EC 2.7.7.7]
polC (psyc5s11_14770): DNA polymerase III PolC-type [K03763; EC 2.7.7.7]
dnaH (psyc5s11_52920): DNA polymerase III subunit gamma/tau [K02343; EC 2.7.7.7]
psyc5s11_01330: DNA polymerase III subunit delta' [K02341; EC 2.7.7.7]
holA (psyc5s11_46250): DNA polymerase III subunit delta [K02340; EC 2.7.7.7]
dnaN (psyc5s11_00020): DNA polymerase III subunit beta [K02338; EC 2.7.7.7]
dnaC_1 (psyc5s11_45170): replicative DNA helicase [K02314; EC 5.6.2.3]
dnaB (psyc5s11_55170): replicative DNA helicase [K02314; EC 5.6.2.3]
dnaG (psyc5s11_45860): DNA primase [K02316; EC 2.7.7.101]
psyc5s11_01230: hypothetical protein [K03111]
ssb1 (psyc5s11_52130): single-stranded DNA-binding protein 1 [K03111]
ssBb (psyc5s11_55230): single-stranded DNA-binding protein [K03111]
rnhB (psyc5s11_41160): ribonuclease HII [K03470; EC 3.1.26.4]
polA (psyc5s11_12760): DNA polymerase [K02335; EC 2.7.7.7]
ligA2 (psyc5s11_04030): DNA ligase 2 [K01972; EC 6.5.1.2]

This pathway is DNA replication - Clostridium gelidum.
KEGG pathway cgel03030
Class: Genetic Information Processing > Replication and repair

A complex network of interacting proteins and enzymes is required for DNA replication. Generally, DNA replication follows a multistep enzymatic pathway. At the DNA replication fork, a DNA helicase (DnaB or MCM complex) precedes the DNA synthetic machinery and unwinds the duplex parental DNA in cooperation with the SSB or RPA. On the leading strand, replication occurs continuously in a 5 to 3 direction, whereas on the lagging strand, DNA replication occurs discontinuously by synthesis and joining of short Okazaki fragments. In prokaryotes, the leading strand replication apparatus consists of a DNA polymerase (pol III core), a sliding clamp (beta), and a clamp loader (gamma delta complex). The DNA primase (DnaG) is needed to form RNA primers. Normally, during replication of the lagging-strand DNA template, an RNA primer is removed either by an RNase H or by the 5 to 3 exonuclease activity of DNA pol I, and the DNA ligase joins the Okazaki fragments. In eukaryotes, three DNA polymerases (alpha, delta, and epsilon) have been identified. DNA primase forms a permanent complex with DNA polymerase alpha. PCNA and RFC function as a clamp and a clamp loader. FEN 1 and RNase H1 remove the RNA from the Okazaki fragments and DNA ligase I joins the DNA.
